RNA polymerase - Microbacterium binotii
KEGG pathway mbin03020
Organism: Microbacterium binotii (Prokaryotes > Bacteria > Actinomycetota > Microbacterium)
The steps and any description are KEGG's general ones. This genome's genes are matched to them by orthology.
Only part of this genome's gene assignments is listed here.
Class: Genetic Information Processing > Transcription

[Genes]
LXM64_02705: DNA-directed RNA polymerase subunit alpha [K03040; EC 2.7.7.6]
LXM64_02450: DNA-directed RNA polymerase subunit beta [K03043; EC 2.7.7.6]
rpoC (LXM64_02455): DNA-directed RNA polymerase subunit beta' [K03046; EC 2.7.7.6]
rpoZ (LXM64_08585): DNA-directed RNA polymerase subunit omega [K03060; EC 2.7.7.6]
